2-deoxy-D-ribose 1-phosphate degradation in Nasonia vitripennis

Class: Carbohydrate degradation. Proteins placed by automatic annotation (unreviewed entries).

Sub-pathway: D-glyceraldehyde 3-phosphate and acetaldehyde from 2-deoxy-alpha-D-ribose 1-phosphate
Step 2 of 2: deoxyribose-phosphate aldolase (EC 4.1.2.4). Genes: 100113522 (A0A7M7LR85)
  2-deoxy-D-ribose 5-phosphate = D-glyceraldehyde 3-phosphate + acetaldehyde [RHEA:12821]
